Organism: Fundulus heteroclitus. Proteins placed by automatic annotation (unreviewed entries).

Sub-pathway: IMP from AMP
Step 1 of 1: AMP deaminase (EC 3.5.4.6). Genes: ENSFHEG00000007138.1 (A0A146VYM5), ENSFHEG00000005335.1 (A0A3Q2NY06), ENSFHEG00000010948.1 (A0A3Q2PC46), ENSFHEG00000005616.1 (A0A3Q2QD14), ENSFHEG00000020486.1 (A0A3Q2R1D2)
  AMP + H2O + H(+) = IMP + NH4(+) [RHEA:14777]

Sub-pathway: IMP from hypoxanthine
Step 1 of 1: hypoxanthine phosphoribosyltransferase (EC 2.4.2.8). Genes: ENSFHEG00000002795.1 (A0A146ZRY8), ENSFHEG00000020349.1 (A0A3Q2QYK4)
  IMP + diphosphate = hypoxanthine + 5-phospho-alpha-D-ribose 1-diphosphate [RHEA:17973]
Step 1 of 1: hypoxanthine phosphoribosyltransferase (EC 2.4.2.8). Genes: ENSFHEG00000000394.1 (A0A3Q2PNA5), ENSFHEG00000020349.1 (A0A3Q2TPC4)
  IMP + diphosphate = hypoxanthine + 5-phospho-alpha-D-ribose 1-diphosphate [RHEA:17973]
  GMP + diphosphate = guanine + 5-phospho-alpha-D-ribose 1-diphosphate [RHEA:25424]

Pathway: IMP biosynthesis via salvage pathway (purine metabolism) in Fundulus heteroclitus.
